# Coenzyme metabolism > prenylquinone biosynthesis > solanesyl diphosphate synthase activities > solanesyl diphosphate synthase (SPS1/2)

Organism: Asparagus officinalis
Source: MapMan bin assignment (PLAZA 5.0)

Genes assigned to this bin (1):
- evm.TU.AsparagusV1_05.807.V1.1

Identifier: 7.8.2.1
Parent bin: Coenzyme metabolism > prenylquinone biosynthesis > solanesyl diphosphate synthase activities
